Organism: Dongibacter bovis. Proteins placed by automatic annotation (unreviewed entries).

Sub-pathway: L-seryl-tRNA(Sec) from L-serine and tRNA(Sec)
Step 1 of 1: serine--tRNA ligase (EC 6.1.1.11). Genes: serS (HF878_06125, A0A848B782)
  tRNA(Sec) + L-serine + ATP = L-seryl-tRNA(Sec) + AMP + diphosphate + H(+) [RHEA:42580]
  tRNA(Ser) + L-serine + ATP = L-seryl-tRNA(Ser) + AMP + diphosphate + H(+) [RHEA:12292]

Pathway: selenocysteinyl-tRNA(Sec) biosynthesis (aminoacyl-trna biosynthesis) in Dongibacter bovis.
